A KEGG organism pathway
Organism: Opisthorchis viverrini (Southeast Asian liver fluke) (Eukaryotes > Animals > other Protostomes > Flatworms)
The steps and any description are KEGG's general ones. This genome's genes are matched to them by orthology.

Reaction sequence 1
(1) alpha-D-Glucose => alpha-D-Glucose 6-phosphate. ATP + alpha-D-Glucose <=> ADP + alpha-D-Glucose 6-phosphate (R01786, EC 2.7.1.1). Catalysed by hexokinase: T265_02773, T265_14585.
(2) alpha-D-Glucose 6-phosphate <=> D-Fructose 6-phosphate (R13199, EC 5.3.1.9). Catalysed by glucose-6-phosphate isomerase: T265_11949.
(3) D-Fructose 6-phosphate => D-Fructose 1,6-bisphosphate. ATP + D-Fructose 6-phosphate <=> ADP + D-Fructose 1,6-bisphosphate (R00756, EC 2.7.1.11). Catalysed by 6-phosphofructokinase 1: T265_06027.
(4) D-Fructose 1,6-bisphosphate <=> Glycerone phosphate + D-Glyceraldehyde 3-phosphate (R01068, EC 4.1.2.13). Catalysed by fructose-bisphosphate aldolase, class I: T265_04184, T265_07976, T265_12938.
(5) Glycerone phosphate <=> D-Glyceraldehyde 3-phosphate. D-Glyceraldehyde 3-phosphate <=> Glycerone phosphate (R01015, EC 5.3.1.1). Catalysed by triosephosphate isomerase (TIM): T265_10014, T265_10015, T265_10017.
(6) D-Glyceraldehyde 3-phosphate <=> 3-Phospho-D-glyceroyl phosphate. D-Glyceraldehyde 3-phosphate + Orthophosphate + NAD+ <=> 3-Phospho-D-glyceroyl phosphate + NADH + H+ (R01061, EC 1.2.1.12). Catalysed by glyceraldehyde 3-phosphate dehydrogenase (phosphorylating): T265_05806, T265_07589.
(7) 3-Phospho-D-glyceroyl phosphate <=> 3-Phospho-D-glycerate. ATP + 3-Phospho-D-glycerate <=> ADP + 3-Phospho-D-glyceroyl phosphate (R01512, EC 2.7.2.3). Catalysed by phosphoglycerate kinase: T265_00607.
(8) 3-Phospho-D-glycerate <=> 2-Phospho-D-glycerate. 2-Phospho-D-glycerate <=> 3-Phospho-D-glycerate (R01518, EC 5.4.2.11). Catalysed by 2,3-bisphosphoglycerate-dependent phosphoglycerate mutase: T265_13130.
(9) 2-Phospho-D-glycerate <=> Phosphoenolpyruvate. 2-Phospho-D-glycerate <=> Phosphoenolpyruvate + H2O (R00658, EC 4.2.1.11). Catalysed by enolase 1/2/3: T265_03262, T265_10327; enolase 4: T265_01634.
(10) Phosphoenolpyruvate => Pyruvate. ATP + Pyruvate <=> ADP + Phosphoenolpyruvate (R00200, EC 2.7.1.40). Catalysed by pyruvate kinase: T265_09878, T265_15233.

Reaction sequence 2
(1) Oxaloacetate => Phosphoenolpyruvate. GTP + Oxaloacetate <=> GDP + Phosphoenolpyruvate + CO2 (R00431, EC 4.1.1.32). Catalysed by phosphoenolpyruvate carboxykinase (GTP): T265_05309, T265_07882. Alternatively: ITP + Oxaloacetate <=> IDP + Phosphoenolpyruvate + CO2 (R00726, EC 4.1.1.32). Catalysed by phosphoenolpyruvate carboxykinase (GTP): T265_05309, T265_07882.
(2) Phosphoenolpyruvate <=> 2-Phospho-D-glycerate. Reaction R00658 (T265_03262, T265_10327, T265_01634), as in step 9 of reaction sequence 1.
(3) 2-Phospho-D-glycerate <=> 3-Phospho-D-glycerate. Reaction R01518 (T265_13130), as in step 8 of reaction sequence 1.
(4) 3-Phospho-D-glycerate <=> 3-Phospho-D-glyceroyl phosphate. Reaction R01512 (T265_00607), as in step 7 of reaction sequence 1.
(5) 3-Phospho-D-glyceroyl phosphate <=> D-Glyceraldehyde 3-phosphate. Reaction R01061 (T265_05806, T265_07589), as in step 6 of reaction sequence 1.
(6) D-Glyceraldehyde 3-phosphate <=> Glycerone phosphate. Reaction R01015 (T265_10014, T265_10015, T265_10017), as in step 5 of reaction sequence 1.
(7) Glycerone phosphate + D-Glyceraldehyde 3-phosphate <=> D-Fructose 1,6-bisphosphate. Reaction R01068 (T265_04184, T265_07976, T265_12938), as in step 4 of reaction sequence 1.
(8) D-Fructose 1,6-bisphosphate => D-Fructose 6-phosphate. D-Fructose 1,6-bisphosphate + H2O <=> D-Fructose 6-phosphate + Orthophosphate (R00762, EC 3.1.3.11). Catalysed by fructose-1,6-bisphosphatase I: T265_08761.

Reaction sequence 3
(1) Pyruvate + Thiamin diphosphate => 2-(alpha-Hydroxyethyl)thiamine diphosphate. Pyruvate + Thiamin diphosphate <=> 2-(alpha-Hydroxyethyl)thiamine diphosphate + CO2 (R00014, EC 1.2.4.1). Catalysed by pyruvate dehydrogenase E1 component subunit alpha: T265_01591, T265_07717; pyruvate dehydrogenase E1 component subunit beta: T265_11829.
(2) 2-(alpha-Hydroxyethyl)thiamine diphosphate + Enzyme N6-(lipoyl)lysine <=> [Dihydrolipoyllysine-residue acetyltransferase] S-acetyldihydrolipoyllysine + Thiamin diphosphate (R03270, EC 1.2.4.1). Catalysed by pyruvate dehydrogenase E1 component subunit alpha: T265_01591, T265_07717; pyruvate dehydrogenase E1 component subunit beta: T265_11829.
(3) [Dihydrolipoyllysine-residue acetyltransferase] S-acetyldihydrolipoyllysine <=> Acetyl-CoA + Enzyme N6-(dihydrolipoyl)lysine. Acetyl-CoA + Enzyme N6-(dihydrolipoyl)lysine <=> CoA + [Dihydrolipoyllysine-residue acetyltransferase] S-acetyldihydrolipoyllysine (R02569, EC 2.3.1.12). Catalysed by pyruvate dehydrogenase E2 component (dihydrolipoyllysine-residue acetyltransferase): T265_02080.
  Alternative to steps 1-3: Pyruvate => Acetyl-CoA. Pyruvate + CoA + NAD+ <=> Acetyl-CoA + CO2 + NADH + H+ (R00209, EC 1.2.1.104). Catalysed by pyruvate dehydrogenase E1 component subunit alpha: T265_01591, T265_07717; pyruvate dehydrogenase E1 component subunit beta: T265_11829; dihydrolipoyl dehydrogenase: T265_09297; pyruvate dehydrogenase E2 component (dihydrolipoyllysine-residue acetyltransferase): T265_02080.
(4) Enzyme N6-(dihydrolipoyl)lysine <=> Enzyme N6-(lipoyl)lysine. Enzyme N6-(dihydrolipoyl)lysine + NAD+ <=> Enzyme N6-(lipoyl)lysine + NADH + H+ (R07618, EC 1.8.1.4). Catalysed by dihydrolipoyl dehydrogenase: T265_09297.

Further reactions
  alpha-D-Glucose <=> beta-D-Glucose (R01602, EC 5.1.3.3). Catalysed by aldose 1-epimerase: T265_00331.
  beta-D-Glucose => beta-D-Glucose 6-phosphate. ATP + beta-D-Glucose <=> ADP + beta-D-Glucose 6-phosphate (R01600, EC 2.7.1.1). Catalysed by hexokinase: T265_02773, T265_14585.
  alpha-D-Glucose 6-phosphate => alpha-D-Glucose. alpha-D-Glucose 6-phosphate + H2O <=> alpha-D-Glucose + Orthophosphate (R01788, EC 3.1.3.9). Catalysed by glucose-6-phosphatase: T265_13442.
  alpha-D-Glucose 6-phosphate <=> beta-D-Glucose 6-phosphate (R02739, EC 5.3.1.9). Catalysed by glucose-6-phosphate isomerase: T265_11949.
  alpha-D-Glucose 6-phosphate <=> beta-D-Fructose 6-phosphate (R02740, EC 5.3.1.9). Catalysed by glucose-6-phosphate isomerase: T265_11949.
  2,3-Bisphospho-D-glycerate => 2-Phospho-D-glycerate. 2,3-Bisphospho-D-glycerate + H2O <=> 2-Phospho-D-glycerate + Orthophosphate (R09532, EC 3.1.3.80). Catalysed by multiple inositol-polyphosphate phosphatase / 2,3-bisphosphoglycerate 3-phosphatase: T265_01827.
  Acetate => Acetyl-CoA. ATP + Acetate + CoA <=> AMP + Diphosphate + Acetyl-CoA (R00235, EC 6.2.1.1). Catalysed by acetyl-CoA synthetase: T265_00281.
  Acetaldehyde <=> Acetate. Acetaldehyde + NAD+ + H2O <=> Acetate + NADH + H+ (R00710, EC 1.2.1.3). Catalysed by aldehyde dehydrogenase (NAD+): T265_11661, T265_13487, T265_14294; aldehyde dehydrogenase family 9 member A1: T265_08551.
  (S)-Lactate <=> Pyruvate. (S)-Lactate + NAD+ <=> Pyruvate + NADH + H+ (R00703, EC 1.1.1.27). Catalysed by L-lactate dehydrogenase: T265_09045, T265_09046, T265_09047, T265_09243, T265_09244.
  Ethanol <=> Acetaldehyde. Ethanol + NADP+ <=> Acetaldehyde + NADPH + H+ (R00746, EC 1.1.1.2). Catalysed by alcohol dehydrogenase (NADP+): T265_12895.
  Ethanol <=> Acetaldehyde. Ethanol + NAD+ <=> Acetaldehyde + NADH + H+ (R00754, EC 1.1.1.1). Catalysed by S-(hydroxymethyl)glutathione dehydrogenase / alcohol dehydrogenase: T265_02455.
  D-Glucose 1-phosphate <=> alpha-D-Glucose 6-phosphate (R00959, EC 5.4.2.2). Catalysed by phosphoglucomutase: T265_09883; phosphoglucomutase / phosphopentomutase: T265_00750.

Compounds on the reference map, across all species
Pyruvate; Acetyl-CoA; D-Glucose; Acetate; Oxaloacetate; Thiamin diphosphate; Phosphoenolpyruvate; Acetaldehyde; D-Fructose 6-phosphate; D-Glucose 1-phosphate; Glycerone phosphate; D-Glyceraldehyde 3-phosphate; (S)-Lactate; 3-Phospho-D-glycerate; beta-D-Glucose; 3-Phospho-D-glyceroyl phosphate; alpha-D-Glucose; D-Fructose 1,6-bisphosphate; Ethanol; 2-Phospho-D-glycerate; alpha-D-Glucose 6-phosphate; 2,3-Bisphospho-D-glycerate; beta-D-Glucose 6-phosphate; Salicin; 2-(alpha-Hydroxyethyl)thiamine diphosphate; Arbutin; Arbutin 6-phosphate; Salicin 6-phosphate; Enzyme N6-(lipoyl)lysine; Enzyme N6-(dihydrolipoyl)lysine; [Dihydrolipoyllysine-residue acetyltransferase] S-acetyldihydrolipoyllysine

The pathway described above: Glycolysis / Gluconeogenesis - Opisthorchis viverrini (Southeast Asian liver fluke)
KEGG pathway ovi00010
Class: Metabolism > Carbohydrate metabolism

Glycolysis is the process of converting glucose into pyruvate and generating small amounts of ATP (energy) and NADH (reducing power). It is a central pathway that produces important precursor metabolites: six-carbon compounds of glucose-6P and fructose-6P and three-carbon compounds of glycerone-P, glyceraldehyde-3P, glycerate-3P, phosphoenolpyruvate, and pyruvate. Acetyl-CoA, another important precursor metabolite, is produced by oxidative decarboxylation of pyruvate. When the enzyme genes of this pathway are examined in completely sequenced genomes, the reaction steps of three-carbon compounds from glycerone-P to pyruvate form a conserved core module, which is found in almost all organisms and which sometimes contains operon structures in bacterial genomes. Gluconeogenesis is a synthesis pathway of glucose from noncarbohydrate precursors. It is essentially a reversal of glycolysis with minor variations of alternative paths.

Modules complete in this genome
  Glycolysis, core module involving three-carbon compounds (M00002)
  Gluconeogenesis, oxaloacetate => fructose-6P (M00003)
  Glycolysis (Embden-Meyerhof pathway), glucose => pyruvate (M00001)
  Pyruvate oxidation, pyruvate => acetyl-CoA (M00307)

Related pathways
  Citrate cycle (TCA cycle); Pentose phosphate pathway; Starch and sucrose metabolism; Pyruvate metabolism; Propanoate metabolism
